MapMan bin: Protein translocation > nucleus > nucleocytoplasmic transport > RAN GTPase cycle > GTPase (Ran)
Species: Physcomitrium patens
Database: MapMan bin assignment (MapMan store resource 542)
Identifier: 23.5.2.3.1
Parent bin: Protein translocation > nucleus > nucleocytoplasmic transport > RAN GTPase cycle

Genes assigned to this bin (6):
pp3c9_13280v3.1, pp3c20_18280v3.1, pp3c23_8280v3.1, pp3c20_16160v3.1, pp3c23_8300v3.1, pp3c15_12850v3.1
